Organism: Grus americana. Proteins placed by automatic annotation (unreviewed entries).

Other members. Genes: Pts (GRUAME_R04748, A0A850TMY9)

Pathway: tetrahydrobiopterin biosynthesis (cofactor biosynthesis) in Grus americana.
